MapMan bin: Lipid metabolism > glycerolipid metabolism > phosphatidylethanolamine biosynthesis > mitochondrial phosphatidylserine decarboxylation pathway
Species: Beta vulgaris subsp. vulgaris
Database: MapMan bin assignment (MapMan store resource 534)
Identifier: 5.2.4.3
Parent bin: Lipid metabolism > glycerolipid metabolism > phosphatidylethanolamine biosynthesis
Child terms with annotated genes: Lipid metabolism > glycerolipid metabolism > phosphatidylethanolamine biosynthesis > mitochondrial phosphatidylserine decarboxylation pathway > phosphatidylserine-transfer-dependent route (2); Lipid metabolism > glycerolipid metabolism > phosphatidylethanolamine biosynthesis > mitochondrial phosphatidylserine decarboxylation pathway > membrane juxtaposition-dependent route (3); Lipid metabolism > glycerolipid metabolism > phosphatidylethanolamine biosynthesis > mitochondrial phosphatidylserine decarboxylation pathway > phosphatidylserine decarboxylase (1)

Lipid metabolism > glycerolipid metabolism > phosphatidylethanolamine biosynthesis > mitochondrial phosphatidylserine decarboxylation pathway > phosphatidylserine-transfer-dependent route (2):
bv2_034280_xkek, bv4_072310_kdoe

Lipid metabolism > glycerolipid metabolism > phosphatidylethanolamine biosynthesis > mitochondrial phosphatidylserine decarboxylation pathway > membrane juxtaposition-dependent route (3):
bv4_074150_zujz bv1_001810_sads bv6_135580_zzid

Lipid metabolism > glycerolipid metabolism > phosphatidylethanolamine biosynthesis > mitochondrial phosphatidylserine decarboxylation pathway > phosphatidylserine decarboxylase (1):
bv5_104530_wqrr
